One subsystem of AGORA2 Lachnospiraceae nov ERR2221344, a genome-scale metabolic model of Lachnospiraceae nov ERR2221344, version 2.01: 47 reactions and 32 genes.
Reactions are grouped by the subsystem they have in other AGORA2 strains.

- AMP + ATP <-> 2 ADP in the cytoplasm. Adenylate Kinase (EC 2.7.4.3), encoded by ERR2221344.contigs.RAST.CDS.2156.
- ADPribose + H2O -> AMP + 2 H+ + alpha-D-Ribose 5-phosphate in the cytoplasm. ADPribose Diphosphatase (EC 3.6.1.13), encoded by ERR2221344.contigs.RAST.CDS.3359 or ERR2221344.contigs.RAST.CDS.226.
- L-aspartate + GTP + IMP -> N6-(1,2-Dicarboxyethyl)-AMP + GDP + 2 H+ + phosphate in the cytoplasm. Adenylosuccinate Synthase (EC 6.3.4.4), encoded by ERR2221344.contigs.RAST.CDS.2283.
- H2O + adenosine 3,5-bismonophosphate(4-) -> AMP + phosphate in the cytoplasm. 3, 5-Bisphosphate Nucleotidase (EC 3.1.3.7, 3.1.3.97), no gene assigned.
- ATP + Cytidine -> ADP + CMP + H+ in the cytoplasm. ATPcytidine 5-Phosphotransferase (EC 2.7.1.213, 2.7.1.48), encoded by ERR2221344.contigs.RAST.CDS.4841.
- Cytidine + GTP -> CMP + GDP + H+ in the cytoplasm. cytidine kinase (GTP) (EC 2.7.1.213, 2.7.1.48), encoded by ERR2221344.contigs.RAST.CDS.4841.
- Cytidine + ITP(3-) -> CMP + H+ + IDP(3-) in the cytoplasm. ITPcytidine 5-phosphotransferase (EC 2.7.4.14), encoded by ERR2221344.contigs.RAST.CDS.4352 or ERR2221344.contigs.RAST.CDS.1752 or ERR2221344.contigs.RAST.CDS.4891 or ERR2221344.contigs.RAST.CDS.2256 or ERR2221344.contigs.RAST.CDS.2127.
- ATP + CMP <-> ADP + CDP in the cytoplasm. Cytidylate Kinase (CMP) (EC 2.7.4.14, 2.7.4.25), encoded by ERR2221344.contigs.RAST.CDS.2127 or ERR2221344.contigs.RAST.CDS.1752 or ERR2221344.contigs.RAST.CDS.4352 or ERR2221344.contigs.RAST.CDS.2256 or ERR2221344.contigs.RAST.CDS.4891.
- CDP + Reduced thioredoxin -> dCDP + H2O + Oxidized thioredoxin in the cytoplasm. Ribonucleoside-Diphosphate Reductase (CDP) (EC 1.17.4.1), encoded by ERR2221344.contigs.RAST.CDS.362 or ERR2221344.contigs.RAST.CDS.363.
- ATP + dCMP <-> ADP + dCDP in the cytoplasm. Cytidylate Kinase (dCMP) (EC 2.7.4.13, 2.7.4.14, 2.7.4.25), encoded by ERR2221344.contigs.RAST.CDS.2256 or ERR2221344.contigs.RAST.CDS.4891 or ERR2221344.contigs.RAST.CDS.1752 or ERR2221344.contigs.RAST.CDS.4352 or ERR2221344.contigs.RAST.CDS.2127.
- ATP + dGMP <-> ADP + dGDP in the cytoplasm. Deoxyguanylate Kinase (dGMP:ATP) (EC 2.7.4.12, 2.7.4.13, 2.7.4.8), encoded by ERR2221344.contigs.RAST.CDS.4257 or ERR2221344.contigs.RAST.CDS.3855.
- Deoxyuridine + phosphate <-> 2-Deoxy-D-ribose 1-phosphate + uracil in the cytoplasm. Deoxyuridine Phosphorylase (EC 2.4.2.1, 2.4.2.2, 2.4.2.3, 2.4.2.4), encoded by ERR2221344.contigs.RAST.CDS.3186.
- H2O + IMP + NAD+ -> H+ + NADH + Xanthosine 5-phosphate in the cytoplasm. IMP Dehydrogenase (EC 1.1.1.205), encoded by ERR2221344.contigs.RAST.CDS.2351 or ERR2221344.contigs.RAST.CDS.3720.
- ATP + L-glutamine + H2O + Xanthosine 5-phosphate -> AMP + L-glutamate + GMP + 2 H+ + Diphosphate in the cytoplasm. GMP Synthase (EC 6.3.5.2), encoded by ERR2221344.contigs.RAST.CDS.3271 or ERR2221344.contigs.RAST.CDS.3257 or ERR2221344.contigs.RAST.CDS.2438.
- ATP + GMP <-> ADP + GDP in the cytoplasm. Guanylate Kinase (GMP:ATP) (EC 2.7.4.8), encoded by ERR2221344.contigs.RAST.CDS.3855 or ERR2221344.contigs.RAST.CDS.4257.
- dATP + GMP <-> dADP + GDP in the cytoplasm. guanylate kinase (GMPdATP) (EC 2.7.4.8), encoded by ERR2221344.contigs.RAST.CDS.4257 or ERR2221344.contigs.RAST.CDS.3855.
- ATP + dAMP(2-) <-> ADP + dADP in the cytoplasm. ATP:AMP Phosphotransferase Ec:2.7.4.11, encoded by ERR2221344.contigs.RAST.CDS.2156.
- GMP + H2O -> Guanosine + phosphate in the cytoplasm. 5-Nucleotidase (GMP) (EC 3.1.3.5), encoded by ERR2221344.contigs.RAST.CDS.587 or ERR2221344.contigs.RAST.CDS.4376.
- Guanosine + H2O -> Guanine + D-ribose in the cytoplasm. Guanosine ribohydrolase (EC 3.2.2.1), encoded by ERR2221344.contigs.RAST.CDS.15 or ERR2221344.contigs.RAST.CDS.568 or ERR2221344.contigs.RAST.CDS.3893 or ERR2221344.contigs.RAST.CDS.3441.
- H2O + Xanthosine 5-phosphate -> phosphate + xanthosine in the cytoplasm. 5-Nucleotidase (XMP) (EC 3.1.3.5), encoded by ERR2221344.contigs.RAST.CDS.587 or ERR2221344.contigs.RAST.CDS.4376.
- phosphate + xanthosine <-> alpha-D-Ribose 1-phosphate + Xanthine in the cytoplasm. Purine-Nucleoside Phosphorylase (Xanthosine) (EC 2.4.2.-, 2.4.2.1), encoded by ERR2221344.contigs.RAST.CDS.3186.
- Adenosine + phosphate <-> Adenine + alpha-D-Ribose 1-phosphate in the cytoplasm. Purine-Nucleoside Phosphorylase (Adenosine) (EC 2.4.2.1), encoded by ERR2221344.contigs.RAST.CDS.3186.
- Adenine + H2O + H+ -> Hypoxanthine + Ammonium in the cytoplasm. adenine deaminase (EC 3.5.4.2), encoded by ERR2221344.contigs.RAST.CDS.2947.
- H2O + xanthosine -> D-ribose + Xanthine in the cytoplasm. Xanthosine hydrolase (EC 3.2.2.8), encoded by ERR2221344.contigs.RAST.CDS.15 or ERR2221344.contigs.RAST.CDS.3893 or ERR2221344.contigs.RAST.CDS.568 or ERR2221344.contigs.RAST.CDS.3441.
- H2O + Inosine -> Hypoxanthine + D-ribose in the cytoplasm. Inosine hydrolase (EC 3.2.2.8), encoded by ERR2221344.contigs.RAST.CDS.3893 or ERR2221344.contigs.RAST.CDS.568 or ERR2221344.contigs.RAST.CDS.3441 or ERR2221344.contigs.RAST.CDS.15.
- ATP + GDP <-> ADP + GTP in the cytoplasm. Nucleoside-Diphosphate Kinase (ATP:GDP) (EC 2.7.4.6), no gene assigned.
- ATP + UDP <-> ADP + UTP in the cytoplasm. Nucleoside-Diphosphate Kinase (ATP:UDP) (EC 2.7.4.6), no gene assigned.
- ATP + Ammonium + UTP -> ADP + CTP + 2 H+ + phosphate in the cytoplasm. CTP Synthase (NH3) (EC 6.3.4.2), encoded by ERR2221344.contigs.RAST.CDS.2989.
- CTP + H2O + H+ -> Ammonium + UTP in the cytoplasm. dCTP deaminase (EC 3.5.4.13), encoded by ERR2221344.contigs.RAST.CDS.1287.
- Cytidine + UTP -> CMP + H+ + UDP in the cytoplasm. UTPcytidine 5-phosphotransferase (EC 2.7.1.48), encoded by ERR2221344.contigs.RAST.CDS.4841.
- Reduced thioredoxin + UTP -> dUTP + H2O + Oxidized thioredoxin in the cytoplasm. ribonucleoside-triphosphate reductase (UTP) (EC 1.17.4.2), encoded by ERR2221344.contigs.RAST.CDS.3421.
- CTP + Reduced thioredoxin -> dCTP + H2O + Oxidized thioredoxin in the cytoplasm. ribonucleoside-triphosphate reductase (CTP) (EC 1.17.4.2), encoded by ERR2221344.contigs.RAST.CDS.3421.
- dCTP + H2O + H+ -> dUTP + Ammonium in the cytoplasm. dCTP deaminase (EC 3.5.4.13), encoded by ERR2221344.contigs.RAST.CDS.1287.
- dAMP(2-) + H2O -> 2-deoxyadenosine + phosphate in the cytoplasm. 5-Nucleotidase (dAMP) (EC 3.1.3.5, 3.1.3.89), encoded by ERR2221344.contigs.RAST.CDS.4376 or ERR2221344.contigs.RAST.CDS.587.
- AMP + H2O -> Adenosine + phosphate in the cytoplasm. 5-Nucleotidase (AMP) (EC 3.1.3.5), encoded by ERR2221344.contigs.RAST.CDS.587 or ERR2221344.contigs.RAST.CDS.4376.
- dGMP + H2O -> Deoxyguanosine + phosphate in the cytoplasm. 5-Nucleotidase (dGMP) (EC 3.1.3.5, 3.1.3.89), encoded by ERR2221344.contigs.RAST.CDS.4376 or ERR2221344.contigs.RAST.CDS.587.
- ADP + Reduced thioredoxin -> dADP + H2O + Oxidized thioredoxin in the cytoplasm. Ribonucleoside-Diphosphate Reductase (ADP) (EC 1.17.4.1), encoded by ERR2221344.contigs.RAST.CDS.362 or ERR2221344.contigs.RAST.CDS.363.
- GDP + Reduced thioredoxin -> dGDP + H2O + Oxidized thioredoxin in the cytoplasm. Ribonucleoside-Diphosphate Reductase (GDP) (EC 1.17.4.1), encoded by ERR2221344.contigs.RAST.CDS.362 or ERR2221344.contigs.RAST.CDS.363.
- Reduced thioredoxin + UDP -> dUDP + H2O + Oxidized thioredoxin in the cytoplasm. Ribonucleoside-Diphosphate Reductase (UDP) (EC 1.17.4.1), encoded by ERR2221344.contigs.RAST.CDS.362 or ERR2221344.contigs.RAST.CDS.363.
- ATP + Reduced thioredoxin -> dATP + H2O + Oxidized thioredoxin in the cytoplasm. ribonucleoside-triphosphate reductase (ATP) (EC 1.17.4.2), encoded by ERR2221344.contigs.RAST.CDS.3421.
- GTP + Reduced thioredoxin -> dGTP + H2O + Oxidized thioredoxin in the cytoplasm. ribonucleoside-triphosphate reductase (GTP) (EC 1.17.4.2), encoded by ERR2221344.contigs.RAST.CDS.3421.
- dGTP + H2O -> Deoxyguanosine + triphosphate(5-) in the cytoplasm. Nucleoside triphosphate tripolyhydrolase (EC 3.1.5.1), encoded by ERR2221344.contigs.RAST.CDS.4836.
- AMP + triphosphate(5-) <-> ADP + Diphosphate in the cytoplasm. adenylate kinase (Inorganic triphosphate) (EC 2.7.4.3), encoded by ERR2221344.contigs.RAST.CDS.2156.
- dUMP + 5,10-Methylenetetrahydrofolate -> 7,8-Dihydrofolate + dTMP in the cytoplasm. Thymidylate Synthase (EC 2.1.1.45), encoded by ERR2221344.contigs.RAST.CDS.2503.
- ATP + dTMP -> ADP + dTDP in the cytoplasm. DTMP Kinase (EC 2.7.4.12, 2.7.4.13, 2.7.4.9), no gene assigned.
- ATP + dTDP <-> ADP + dTTP in the cytoplasm. Nucleoside-Diphosphate Kinase (ATP:dTDP) (EC 2.7.4.6), no gene assigned.
- ATP + UMP <-> ADP + UDP in the cytoplasm. UMP Kinase (EC 2.7.4.14, 2.7.4.22, 2.7.4.4), no gene assigned.

Subsystem: Nucleotide interconversion